Phosphatidylinositol phosphate metabolism in Haemonchus contortus
Subsystem of Haecon_GEMv0.2 (haecon-GEM), a genome-scale metabolic model of Haemonchus contortus. It holds 17 reactions and 11 genes.

1. M4B Phosphoethanolaminyl Transferase, Endoplasmic Reticulum
   mem2emgacpail heparan sulfate + PE-LD pool => 1,2-diacylglycerol-LD-PE pool + Mannosyl-3-(Phosphoethanolaminyl-Mannosyl)-Glucosaminyl-Acylphosphatidylinositol (M4A))  (endoplasmic reticulum)
   Genes: V3C99_011022
   Evidence: PMID 15208306, 15632136

2. M4A Transamidase, Endoplasmic Reticulum, EC 1.4.3.14
   glycophosphatidylinositol-(GPI)-anchored-protein-precursor + Mannosyl-3-(Phosphoethanolaminyl-Mannosyl)-Glucosaminyl-Acylphosphatidylinositol (M4A)) => gpi_sig + Mannosyl-3-(Phosphoethanolaminyl-Mannosyl)-Glucosaminyl-Acylphosphatidylinositol-Protein (M4A)  (endoplasmic reticulum)
   Genes: V3C99_002506 and V3C99_006324 and V3C99_006331 and V3C99_009664
   Evidence: PMID 10727241, 11483512, 12802054, 15208306, 9356492, 9468317

3. Phosphatidylinositol-3,4-Bisphosphate 4-Phosphatase, EC 3.1.3.66
   H2O + phosphatidylinositol-4,5-bisphosphate <=> 1-phosphatidyl-1D-myo-inositol-5-phosphate + Pi  (nucleus)
   Evidence: PMID 11756679, 7556092, 7567999, 9295334, 9356448

4. Phosphatidylinositol-3,4,5-Trisphosphate 3-Phosphatase, EC 3.1.3.67
   1-phosphatidyl-1D-myo-inositol-5-phosphate + H2O => PI pool + Pi  (nucleus)
   Evidence: PMID 7556092, 9367831

5. Phosphatidylinositol 3-Kinase, EC 2.7.1.137
   1-phosphatidyl-1D-myo-inositol-5-phosphate + ATP => ADP + H+ + phosphatidylinositol-3,5-bisphosphate  (nucleus)
   Genes: V3C99_017290
   Evidence: PMID 10358929, 11493657, 9043658, 9211928

6. 1-Phosphatidylinositol 4-Kinase, EC 2.7.1.67
   1-phosphatidyl-1D-myo-inositol-5-phosphate + ATP => ADP + H+ + phosphatidylinositol-4,5-bisphosphate  (Golgi apparatus)
   Genes: V3C99_000358
   Evidence: PMID 10358929, 11493657, 7961848, 9211928

7. Phosphatidylinositol 3-Kinase, EC 2.7.1.137
   1-phosphatidyl-1D-myo-inositol-5-phosphate + ATP => ADP + H+ + phosphatidylinositol-4,5-bisphosphate  (endoplasmic reticulum)
   Genes: V3C99_000358
   Evidence: PMID 10358929, 11493657, 9043658, 9211928

8. 1-Phosphatidylinositol-4-Phosphate 5-Kinase, EC 2.7.1.68
   ATP + 1-phosphatidyl-1D-myo-inositol-3-phosphate => ADP + H+ + phosphatidylinositol-3,5-bisphosphate  (Golgi apparatus)
   Genes: V3C99_004077
   Evidence: PMID 10231032, 10358929, 11493657, 9211928

9. 1-Phosphatidylinositol-4-Phosphate 5-Kinase, EC 2.7.1.68
   ATP + phosphatidylinositol-3,5-bisphosphate => ADP + H+ + phosphatidylinositol-3,4,5-trisphosphate  (Golgi apparatus)
   Genes: V3C99_004077
   Evidence: PMID 10231032, 10358929, 11493657, 9211928

10. 1-Phosphatidylinositol-4-Phosphate 5-Kinase, EC 2.7.1.68
   1-phosphatidyl-1D-myo-inositol-3-phosphate + ATP => ADP + H+ + phosphatidylinositol-3,5-bisphosphate  (nucleus)
   Evidence: PMID 10231032, 10358929, 11493657, 9211928

11. 1-Phosphatidylinositol-4-Phosphate 5-Kinase, EC 2.7.1.68
   1-phosphatidyl-1D-myo-inositol-3-phosphate + ATP => ADP + H+ + phosphatidylinositol-3,5-bisphosphate  (endoplasmic reticulum)
   Genes: V3C99_001129
   Evidence: PMID 10231032, 10358929, 11493657, 9211928

12. 1-Phosphatidylinositol-4-Phosphate 5-Kinase, EC 2.7.1.68
   ATP + phosphatidylinositol-3,5-bisphosphate => ADP + H+ + phosphatidylinositol-3,4,5-trisphosphate  (endoplasmic reticulum)
   Genes: V3C99_001129
   Evidence: PMID 10231032, 10358929, 11493657, 9211928

13. Phospholipase D, EC 3.1.4.4
   H2O + PI pool => H+ + inositol + phosphatidate-LD-PI pool  (cytosol)
   Genes: V3C99_011596
   Evidence: PMID 3135804

14. Phospholipase D, EC 3.1.4.4
   H2O + PI pool => H+ + inositol + phosphatidate-LD-PI pool  (Golgi apparatus)
   Genes: V3C99_011596
   Evidence: PMID 3135804

15. Phospholipase D, EC 3.1.4.4
   H2O + PI pool => H+ + inositol + phosphatidate-LD-PI pool  (endoplasmic reticulum)
   Genes: V3C99_011596
   Evidence: PMID 3135804

16. Phosphatidylinositol-3,4-Bisphosphate 4-Phosphatase, EC 3.1.3.66
   H2O + phosphatidylinositol-4,5-bisphosphate <=> Pi + 1-phosphatidyl-1D-myo-inositol-5-phosphate  (mitochondria)
   Genes: V3C99_004091
   Evidence: PMID 11756679, 7556092, 7567999, 9295334, 9356448

17. 1-Phosphatidylinositol 4-Kinase, EC 2.7.1.67
   ATP + 1-phosphatidyl-1D-myo-inositol-5-phosphate => ADP + H+ + phosphatidylinositol-4,5-bisphosphate  (mitochondria)
   Genes: V3C99_000358
   Evidence: PMID 10358929, 11493657, 7961848, 9211928